Selenocysteinyl-tRNA(Sec) biosynthesis in Micromonospora polyrhachis

Class: Aminoacyl-tRNA biosynthesis. Proteins placed by automatic annotation (unreviewed entries).

Sub-pathway: L-seryl-tRNA(Sec) from L-serine and tRNA(Sec)
Step 1 of 1: serine--tRNA ligase (EC 6.1.1.11). Genes: serS (FHR38_002775, A0A7W7WQ29)
  tRNA(Sec) + L-serine + ATP = L-seryl-tRNA(Sec) + AMP + diphosphate + H(+) [RHEA:42580]
  tRNA(Ser) + L-serine + ATP = L-seryl-tRNA(Ser) + AMP + diphosphate + H(+) [RHEA:12292]

Sub-pathway: selenocysteinyl-tRNA(Sec) from L-seryl-tRNA(Sec) (bacterial route)
Step 1 of 1: L-seryl-tRNA(Sec) selenium transferase (EC 2.9.1.1). Genes: selA (FHR38_006011, A0A7W7SWI7)
  L-seryl-tRNA(Sec) + selenophosphate + H(+) = L-selenocysteinyl-tRNA(Sec) + phosphate [RHEA:22728]
